A KEGG organism pathway
Organism: Myroides odoratimimus (Prokaryotes > Bacteria > Bacteroidota > Myroides)
Projected from a reference pathway through KEGG orthologs, so not all of it need apply to this organism.

[Interactions and regulation (reference wiring, genes placed by orthology)]
* AS202_09485 [MMAB] activates Cob(II)alamin by binding.
* Cobamide coenzyme activates AS202_09290 [MUT]/AS202_09295 [MUT].
* Cobamide coenzyme binds AS202_10130 [MMAA].
* AS202_10130 [MMAA] binds AS202_09290 [MUT]/AS202_09295 [MUT].

[Genes]
* AS202_09485: cob(I)yrinic acid a c-diamide adenosyltransferase [K00798; EC 2.5.1.17]
* AS202_10130: protein kinase [K07588; EC 3.6.5.-]
* AS202_09290: methylmalonyl-CoA mutase [K01847; EC 5.4.99.2]
* AS202_09295: methylmalonyl-CoA mutase [K01847; EC 5.4.99.2]
* AS202_06985: methionine synthase [K00548; EC 2.1.1.13]

Name of this pathway: Cobalamin transport and metabolism - Myroides odoratimimus
KEGG pathway mod04980
Class: Organismal Systems > Digestive system
